# Folate transport and metabolism - Pseudomonas tussilaginis
KEGG pathway ptus04981
Organism: Pseudomonas tussilaginis (Prokaryotes > Bacteria > other Gammaproteobacteria > Pseudomonas)
Projected from a reference pathway through KEGG orthologs, so not all of it need apply to this organism.
Only part of this genome's gene assignments is listed here.
Class: Organismal Systems > Digestive system

[Genes]
  glyA (QC631_001165): glycine hydroxymethyltransferase [K00600; EC 2.1.2.1]
  glyA (QC631_014025): glycine hydroxymethyltransferase [K00600; EC 2.1.2.1]
  glyA (QC631_022085): glycine hydroxymethyltransferase [K00600; EC 2.1.2.1]
